CoA synthesis in Bacteroides uniformis ERR2230159
Subsystem of AGORA2 Bacteroides uniformis ERR2230159, a genome-scale metabolic model of Bacteroides uniformis ERR2230159, version 2.01. It holds 11 reactions and 10 genes.

reaction | equation | compartment | EC | gene rule | PMID
MOHMT: 3-methyl-2-oxobutanoate hydroxymethyltransferase | 3-methyl-2-oxobutanoate + H2O + 5,10-Methylenetetrahydrofolate => 2-Dehydropantoate + 5,6,7,8-Tetrahydrofolate | cytosol | 2.1.2.11 | ERR2230159.contigs.RAST.CDS.2499 | -
DPRr: 2 dehydropantoate 2 reductase | 2-Dehydropantoate + H+ + NADPH <=> NADP+ + (R)-Pantoate | cytosol | 1.1.1.169 | ERR2230159.contigs.RAST.CDS.4216 or ERR2230159.contigs.RAST.CDS.3497 | -
PANTS: pantothenate synthase | beta-alanine + ATP + (R)-Pantoate => AMP + H+ + (R)-Pantothenate + Diphosphate | cytosol | 6.3.2.1 | ERR2230159.contigs.RAST.CDS.1220 | -
PNTK: Pantothenate Kinase | ATP + (R)-Pantothenate => D-4-Phosphopantothenate + ADP + H+ | cytosol | 2.7.1.33 | ERR2230159.contigs.RAST.CDS.3987 or ERR2230159.contigs.RAST.CDS.4014 | -
PPNCL3: Phosphopantothenate-Cysteine Ligase | D-4-Phosphopantothenate + ATP + L-cysteine => N-((R)-4-Phosphopantothenoyl)-L-cysteine + AMP + H+ + Diphosphate | cytosol | 6.3.2.-, 6.3.2.5 | ERR2230159.contigs.RAST.CDS.2166 | -
PPCDC: Phosphopantothenoylcysteine Decarboxylase | N-((R)-4-Phosphopantothenoyl)-L-cysteine + H+ => CO2 + Pantetheine 4-phosphate | cytosol | 4.1.1.36 | ERR2230159.contigs.RAST.CDS.2166 and ERR2230159.contigs.RAST.CDS.2166 | -
PTPAT: Phosphopantetheine Adenylyltransferase (Ec 2.7.7.3) | ATP + H+ + Pantetheine 4-phosphate => Dephospho-CoA + Diphosphate | cytosol | - | ERR2230159.contigs.RAST.CDS.2967 | -
DPCOAK: Dephospho Coenzyme A Kinase | ATP + Dephospho-CoA => ADP + CoA + H+ | cytosol | 2.7.1.24 | ERR2230159.contigs.RAST.CDS.3884 | -
r0671: (R)-4-Phosphopantothenate:L-Cysteine Ligase Ec:6.3.2.5 | D-4-Phosphopantothenate + CTP + L-cysteine => N-((R)-4-Phosphopantothenoyl)-L-cysteine + CMP + H+ + Diphosphate | cytosol | 6.3.2.5 | ERR2230159.contigs.RAST.CDS.2166 | -
ACPS1: acyl-carrier protein synthase | apoprotein + CoA => acyl carrier protein + H+ + adenosine 3,5-bismonophosphate(4-) | cytosol | 2.7.8.7 | - | -
ACPpds: [acyl-carrier-protein] phosphodiesterase | acyl carrier protein + H2O => apoprotein + H+ + Pantetheine 4-phosphate | cytosol | 3.1.4.14 | ERR2230159.contigs.RAST.CDS.2648 | -

Genes: ERR2230159.contigs.RAST.CDS.2648, ERR2230159.contigs.RAST.CDS.3884, ERR2230159.contigs.RAST.CDS.4216, ERR2230159.contigs.RAST.CDS.3497, ERR2230159.contigs.RAST.CDS.2499, ERR2230159.contigs.RAST.CDS.1220, ERR2230159.contigs.RAST.CDS.3987, ERR2230159.contigs.RAST.CDS.4014, ERR2230159.contigs.RAST.CDS.2166, ERR2230159.contigs.RAST.CDS.2967